Regulon: Bradi2g45900 targets
Species: Brachypodium distachyon
Database: PlantRegMap
Method: promoter scan with the factor's binding motif, no further support

Genes with the motif in their promoter (484):
Bradi1g45755, Bradi2g48975, Bradi2g19610, Bradi1g49257, Bradi2g13535, Bradi3g39230, Bradi2g20767, Bradi1g20350, Bradi4g34030, Bradi2g56480, Bradi4g00600, Bradi5g12250, Bradi4g08970, Bradi2g42500, Bradi1g62059, Bradi3g06300, Bradi2g30376, Bradi4g26007, Bradi1g22210, Bradi1g04232, Bradi1g62440, Bradi3g30647, Bradi2g12326, Bradi3g04176, Bradi1g46740,
Bradi1g60852, Bradi1g30220, Bradi4g43460, Bradi1g18740, Bradi3g54247, Bradi5g11900, Bradi1g76217, Bradi1g73237, Bradi1g23910, Bradi3g35390, Bradi1g74730, Bradi5g09247, Bradi5g06357, Bradi3g28592, Bradi5g15914, Bradi2g08310, Bradi1g00517, Bradi4g31440, Bradi2g19290, Bradi1g77806, Bradi1g75597, Bradi3g04620, Bradi1g47867, Bradi3g55360, Bradi2g13690,
Bradi2g37150, Bradi1g43341, Bradi3g40096, Bradi3g01290, Bradi4g02480, Bradi2g61640, Bradi1g61390, Bradi1g76294, Bradi1g25270, Bradi1g37679, Bradi3g41821, Bradi1g10660, Bradi5g25403, Bradi3g55040, Bradi4g37263, Bradi1g68466, Bradi2g31120, Bradi2g44410, Bradi1g60970, Bradi2g06515, Bradi5g17540, Bradi2g21850, Bradi2g01720, Bradi1g30270, Bradi5g06242,
Bradi1g50560, Bradi3g34050, Bradi3g17920, Bradi1g66323, Bradi4g32698, Bradi4g18187, Bradi3g05050, Bradi3g08544, Bradi1g53085, Bradi2g05500, Bradi1g26170, Bradi3g58880, Bradi1g51240, Bradi1g50530, Bradi3g21077, Bradi4g01820, Bradi5g14523, Bradi4g02450, Bradi1g67180, Bradi1g43637, Bradi1g29611, Bradi1g66870, Bradi5g20520, Bradi4g26255, Bradi4g16340,
Bradi1g70907, Bradi2g18800, Bradi2g08093, Bradi4g38227, Bradi1g03320, Bradi2g24967, Bradi3g05935, Bradi1g25847, Bradi2g27300, Bradi5g03400, Bradi1g07170, Bradi2g14460, Bradi1g18660, Bradi2g62341, Bradi4g09973, Bradi2g01752, Bradi1g62075, Bradi3g19517, Bradi1g14800, Bradi1g63006, Bradi2g05190, Bradi3g13550, Bradi5g01220, Bradi1g60580, Bradi1g34331,
Bradi1g60587, Bradi2g25507, Bradi3g60900, Bradi1g19165, Bradi3g50030, Bradi3g41377, Bradi2g08717, Bradi3g61106, Bradi1g25480, Bradi3g13980, Bradi2g09790, Bradi4g37360, Bradi3g25586, Bradi1g49290, Bradi3g26980, Bradi3g23045, Bradi4g15720, Bradi1g37280, Bradi1g41975, Bradi2g12440, Bradi3g45090, Bradi3g17252, Bradi1g13127, Bradi5g10876, Bradi3g56150,
Bradi3g59740, Bradi2g56557, Bradi2g11960, Bradi2g57880, Bradi2g22430, Bradi2g10857, Bradi4g44732, Bradi3g02730, Bradi3g59600, Bradi3g45420, Bradi2g42902, Bradi2g09920, Bradi2g58570, Bradi3g14780, Bradi1g25530, Bradi3g54380, Bradi3g05296, Bradi2g21427, Bradi1g43955, Bradi1g04390, Bradi5g25284, Bradi5g22630, Bradi1g03490, Bradi3g56490, Bradi4g02535,
Bradi2g56430, Bradi5g07300, Bradi2g50125, Bradi3g07650, Bradi3g60592, Bradi4g04662, Bradi2g23126, Bradi3g05286, Bradi3g23280, Bradi1g50380, Bradi3g31510, Bradi1g71925, Bradi4g06215, Bradi2g40830, Bradi1g09583, Bradi1g03820, Bradi3g11577, Bradi3g34634, Bradi2g20590, Bradi1g43365, Bradi3g60756, Bradi4g06611, Bradi5g19380, Bradi1g05230, Bradi2g57120,
Bradi1g10290, Bradi3g07060, Bradi3g34490, Bradi1g75020, Bradi2g38400, Bradi4g09202, Bradi3g22620, Bradi2g49800, Bradi3g48110, Bradi4g28650, Bradi2g01120, Bradi4g06530, Bradi3g19044, Bradi1g27300, Bradi4g10682, Bradi1g27090, Bradi3g20103, Bradi4g35920, Bradi1g60570, Bradi2g43820, Bradi3g45993, Bradi3g51409, Bradi3g30721, Bradi2g15490, Bradi1g44611,
Bradi3g16005, Bradi3g16655, Bradi2g52670, Bradi3g33680, Bradi5g21550, Bradi1g52420, Bradi2g18713, Bradi1g74080, Bradi4g29560, Bradi1g65650, Bradi1g24775, Bradi1g69490, Bradi2g10692, Bradi1g23226, Bradi3g23306, Bradi1g30222, Bradi4g00360, Bradi4g08870, Bradi3g20860, Bradi2g04252, Bradi2g26115, Bradi1g58876, Bradi2g56640, Bradi3g27020, Bradi3g04080,
Bradi4g34075, Bradi1g05070, Bradi2g33167, Bradi2g62532, Bradi1g74607, Bradi1g47860, Bradi1g49070, Bradi4g39300, Bradi2g24430, Bradi2g61850, Bradi3g34260, Bradi1g06840, Bradi1g20630, Bradi2g02120, Bradi1g42830, Bradi1g19820, Bradi1g67205, Bradi3g21640, Bradi2g60300, Bradi4g43322, Bradi1g58976, Bradi3g39310, Bradi3g17287, Bradi4g21836, Bradi1g44550,
Bradi4g10137, Bradi2g09102, Bradi3g04342, Bradi2g03265, Bradi3g16132, Bradi3g23072, Bradi4g41100, Bradi3g27450, Bradi1g71640, Bradi5g13953, Bradi1g10120, Bradi1g49190, Bradi2g34730, Bradi3g37000, Bradi2g52620, Bradi2g26510, Bradi5g26776, Bradi3g56140, Bradi1g12316, Bradi3g46450, Bradi4g17327, Bradi1g33330, Bradi1g52540, Bradi1g09800, Bradi2g03740,
Bradi3g06065, Bradi3g20160, Bradi1g35460, Bradi5g11840, Bradi2g40550, Bradi4g43690, Bradi1g26870, Bradi1g50550, Bradi5g24680, Bradi1g60150, Bradi1g71040, Bradi5g08773, Bradi5g03470, Bradi3g47140, Bradi3g34174, Bradi1g69860, Bradi1g02920, Bradi3g40320, Bradi5g14230, Bradi1g07070, Bradi2g58160, Bradi4g24880, Bradi5g10666, Bradi2g02340, Bradi5g08830,
Bradi1g59781, Bradi1g36480, Bradi1g52625, Bradi1g51990, Bradi1g22970, Bradi4g34230, Bradi1g47040, Bradi1g46060, Bradi3g13487, Bradi2g12590, Bradi3g44373, Bradi3g27246, Bradi5g09623, Bradi4g00206, Bradi5g08920, Bradi1g12490, Bradi2g04297, Bradi2g39440, Bradi3g48097, Bradi1g69500, Bradi4g42481, Bradi3g40377, Bradi4g40450, Bradi1g58820, Bradi4g37140,
Bradi4g35445, Bradi1g57851, Bradi4g08090, Bradi2g18740, Bradi2g30552, Bradi4g11232, Bradi1g08875, Bradi2g23740, Bradi2g12727, Bradi1g39040, Bradi3g44891, Bradi3g34485, Bradi2g08100, Bradi5g01173, Bradi3g41825, Bradi4g15067, Bradi4g34620, Bradi4g30437, Bradi2g36780, Bradi3g38132, Bradi2g49965, Bradi5g01005, Bradi2g10435, Bradi4g40178, Bradi2g11860,
Bradi1g18650, Bradi3g21127, Bradi4g19140, Bradi3g27933, Bradi3g17750, Bradi1g59410, Bradi2g46580, Bradi4g00880, Bradi3g33208, Bradi3g45300, Bradi3g33751, Bradi3g30060, Bradi3g35100, Bradi1g39130, Bradi1g63250, Bradi2g01730, Bradi1g69660, Bradi3g50960, Bradi1g63340, Bradi4g01717, Bradi1g47810, Bradi3g34120, Bradi1g55030, Bradi3g15596, Bradi2g39517,
Bradi3g04256, Bradi1g01300, Bradi3g23055, Bradi3g57567, Bradi2g27121, Bradi2g22300, Bradi4g03787, Bradi5g14040, Bradi1g52660, Bradi3g24680, Bradi1g37242, Bradi3g45820, Bradi2g34960, Bradi2g16410, Bradi4g03860, Bradi4g20731, Bradi2g22610, Bradi2g57297, Bradi2g39860, Bradi2g54840, Bradi1g08772, Bradi4g02793, Bradi2g11855, Bradi1g67020, Bradi5g23680,
Bradi5g16232, Bradi1g35080, Bradi3g42910, Bradi3g32793, Bradi3g26938, Bradi2g16440, Bradi3g41700, Bradi1g60450, Bradi1g64310, Bradi4g36023, Bradi1g65501, Bradi3g45450, Bradi5g06277, Bradi3g46830, Bradi2g58565, Bradi3g16690, Bradi2g03930, Bradi3g56522, Bradi3g08610, Bradi2g04303, Bradi3g54233, Bradi1g32530, Bradi1g19627, Bradi4g18833, Bradi1g54280,
Bradi1g17740, Bradi5g02350, Bradi2g38300, Bradi2g50510, Bradi4g11465, Bradi3g53280, Bradi2g09900, Bradi5g14530, Bradi4g23127, Bradi3g42891, Bradi3g13910, Bradi1g30273, Bradi1g07027, Bradi5g25480, Bradi5g06640, Bradi4g32027, Bradi4g37656, Bradi5g22007, Bradi4g24529, Bradi1g37250, Bradi4g01180, Bradi3g16100, Bradi1g44370, Bradi1g03392, Bradi1g06330,
Bradi1g43860, Bradi1g17270, Bradi1g47290, Bradi2g55170, Bradi3g55850, Bradi1g08020, Bradi2g47403, Bradi1g71880, Bradi1g52000
